Pathway: Lipopolysaccharide biosynthesis - Candidatus Moranella endobia PCIT
KEGG pathway men00540
Organism: Candidatus Moranella endobia PCIT (Prokaryotes > Bacteria > Enterobacteria > Moranella)
The steps and any description are KEGG's general ones. This genome's genes are matched to them by orthology.
Only part of this genome's gene assignments is listed here.
Class: Metabolism > Glycan biosynthesis and metabolism

## KDO2-lipid A biosynthesis, Raetz pathway, LpxL-LpxM type (module M00060, partly present)
(1) UDP-N-acetyl-alpha-D-glucosamine => UDP-3-O-(3-hydroxytetradecanoyl)-N-acetylglucosamine. (3R)-3-Hydroxytetradecanoyl-[acyl-carrier protein] + UDP-N-acetyl-alpha-D-glucosamine <=> Acyl-carrier protein + UDP-3-O-(3-hydroxytetradecanoyl)-N-acetylglucosamine (R04567, EC 2.3.1.129). Catalysed by UDP-N-acetylglucosamine acyltransferase: lpxA (MEPCIT_335).
(2) UDP-3-O-(3-hydroxytetradecanoyl)-N-acetylglucosamine => UDP-3-O-(3-hydroxytetradecanoyl)-D-glucosamine. UDP-3-O-(3-hydroxytetradecanoyl)-N-acetylglucosamine + H2O <=> UDP-3-O-(3-hydroxytetradecanoyl)-D-glucosamine + Acetate (R04587, EC 3.5.1.108). Catalysed by UDP-3-O-[3-hydroxymyristoyl] N-acetylglucosamine deacetylase: lpxC (MEPCIT_222).
(3) UDP-3-O-(3-hydroxytetradecanoyl)-D-glucosamine => UDP-2,3-bis(3-hydroxytetradecanoyl)glucosamine. UDP-3-O-(3-hydroxytetradecanoyl)-D-glucosamine + (3R)-3-Hydroxytetradecanoyl-[acyl-carrier protein] <=> UDP-2,3-bis(3-hydroxytetradecanoyl)glucosamine + Acyl-carrier protein (R04550, EC 2.3.1.191). Catalysed by UDP-3-O-[3-hydroxymyristoyl] glucosamine N-acyltransferase: lpxD (MEPCIT_333).
(4) UDP-2,3-bis(3-hydroxytetradecanoyl)glucosamine => Lipid X. UDP-2,3-bis(3-hydroxytetradecanoyl)glucosamine + H2O <=> UMP + Lipid X (R04549, EC 3.6.1.54). Catalysed by UDP-2,3-diacylglucosamine hydrolase: lpxH (MEPCIT_106).
(5) UDP-2,3-bis(3-hydroxytetradecanoyl)glucosamine + Lipid X => Lipid A disaccharide. UDP-2,3-bis(3-hydroxytetradecanoyl)glucosamine + Lipid X <=> UDP + Lipid A disaccharide (R04606, EC 2.4.1.182). Catalysed by lipid-A-disaccharide synthase: lpxB (MEPCIT_336).
(6) Lipid A disaccharide => 2,3,2'3'-Tetrakis(3-hydroxytetradecanoyl)-D-glucosaminyl-1,6-beta-D-glucosamine 1,4'-bisphosphate. ATP + Lipid A disaccharide <=> ADP + 2,3,2'3'-Tetrakis(3-hydroxytetradecanoyl)-D-glucosaminyl-1,6-beta-D-glucosamine 1,4'-bisphosphate (R04657, EC 2.7.1.130). Catalysed by tetraacyldisaccharide 4'-kinase: lpxK (MEPCIT_381).
(7) 2,3,2'3'-Tetrakis(3-hydroxytetradecanoyl)-D-glucosaminyl-1,6-beta-D-glucosamine 1,4'-bisphosphate => 3-Deoxy-D-manno-octulosonyl-lipid IV(A). Reaction R04658.
(8) 3-Deoxy-D-manno-octulosonyl-lipid IV(A) => KDO2-lipid IVA. Reaction R05074.
(9) KDO2-lipid IVA => Lauroyl-KDO2-lipid IV(A). Reaction R05146.
(10) Lauroyl-KDO2-lipid IV(A) => KDO2-lipid A. Reaction R05075.
